Organism: Burkholderia multivorans ATCC 17616. Proteins placed by automatic annotation (unreviewed entries).

Sub-pathway: L-homocysteine from O-succinyl-L-homoserine
Step 1 of 1. Genes: metB (BMULJ_03897, A0A0H3KL33)
  O-succinyl-L-homoserine + hydrogen sulfide = L-homocysteine + succinate [RHEA:27826]

Sub-pathway: L-homoserine from L-aspartate
Step 1 of 3: aspartate kinase (EC 2.7.2.4). Genes: lysC (BMULJ_02048, A0A0H3KFZ0)
  L-aspartate + ATP = 4-phospho-L-aspartate + ADP [RHEA:23776]
Step 2 of 3: aspartate-semialdehyde dehydrogenase (EC 1.2.1.11). Genes: asd (BMULJ_03885, A0A0H3KU20)
  L-aspartate 4-semialdehyde + phosphate + NADP(+) = 4-phospho-L-aspartate + NADPH + H(+) [RHEA:24284]

Sub-pathway: L-methionine from L-homocysteine (MetE route)
Step 1 of 1: 5-methyltetrahydropteroyltriglutamate--homocysteine S-methyltransferase (EC 2.1.1.14). Genes: metE (BMULJ_05082, A0A0H3KTG9)
  5-methyltetrahydropteroyltri-L-glutamate + L-homocysteine = tetrahydropteroyltri-L-glutamate + L-methionine [RHEA:21196]

Sub-pathway: L-methionine from L-homocysteine (MetH route)
Step 1 of 1: methionine synthase (EC 2.1.1.13). Genes: metH (BMULJ_02867, A0A0H3KIB3)
  (6S)-5-methyl-5,6,7,8-tetrahydrofolate + L-homocysteine = (6S)-5,6,7,8-tetrahydrofolate + L-methionine [RHEA:11172]

Not placed at a step:
Other members. Genes: thrA (BMULJ_01824, A0A0H3KK04)

Pathway: L-methionine biosynthesis via de novo pathway (amino-acid biosynthesis) in Burkholderia multivorans ATCC 17616.
